Organism: Methanoculleus sediminis. Proteins placed by automatic annotation (unreviewed entries).

Sub-pathway: CoA from (R)-pantothenate
Step 3 of 5: phosphopantothenoylcysteine decarboxylase (EC 4.1.1.36); phosphopantothenate--cysteine ligase (CTP) (EC 6.3.2.5). Genes: coaBC (SZ63_08340, A0A0H1QYJ5)
  N-[(R)-4-phosphopantothenoyl]-L-cysteine + H(+) = (R)-4'-phosphopantetheine + CO2 [RHEA:16793]
  (R)-4'-phosphopantothenate + L-cysteine + CTP = N-[(R)-4-phosphopantothenoyl]-L-cysteine + CMP + diphosphate + H(+) [RHEA:19397]
Step 4 of 5: pantetheine-phosphate adenylyltransferase (EC 2.7.7.3). Genes: coaD (SZ63_08485, A0A0H1R4N1)
  (R)-4'-phosphopantetheine + ATP + H(+) = 3'-dephospho-CoA + diphosphate [RHEA:19801]

Not placed at a step:
Member: aspartate 1-decarboxylase (EC 4.1.1.11); tyrosine decarboxylase (EC 4.1.1.25). Genes: mfnA (SZ63_03640, A0A0H1R637)
  L-aspartate + H(+) = beta-alanine + CO2 [RHEA:19497]
  L-tyrosine + H(+) = tyramine + CO2 [RHEA:14345]
Member: 4-phosphopantoate--beta-alanine ligase (EC 6.3.2.36). Genes: SZ63_08330 (A0A0H1QYF7)
  (R)-4-phosphopantoate + beta-alanine + ATP = (R)-4'-phosphopantothenate + AMP + diphosphate + H(+) [RHEA:27930]
Member: pantoate kinase (EC 2.7.1.169). Genes: SZ63_08335 (A0A0H1QYT5)
  (R)-pantoate + ATP = (R)-4-phosphopantoate + ADP + H(+) [RHEA:28246]
Member: GTP-dependent dephospho-CoA kinase (EC 2.7.1.237). Genes: SZ63_05535 (A0A0H1QZZ8)
  3'-dephospho-CoA + GTP = GDP + CoA + H(+) [RHEA:61156]
Member: 2-dehydropantoate 2-reductase (EC 1.1.1.169). Genes: SZ63_12150 (A0A0H1QWP0), SZ63_06230 (A0A0H1R187)
  (R)-pantoate + NAD(+) = 2-dehydropantoate + NADH + H(+) [RHEA:61292]
  (R)-pantoate + NADP(+) = 2-dehydropantoate + NADPH + H(+) [RHEA:16233]

Pathway: coenzyme A biosynthesis (cofactor biosynthesis) in Methanoculleus sediminis.
